Brca1
Organism: Mus musculus (translated from human by orthology)
Identifier: P48754
Protein name: Breast cancer type 1 susceptibility protein homolog

Regulation collected from pathway and interaction resources:
Bard1 (BRCA1-associated RING domain protein 1) activates Brca1 [BioGRID, DIP, HINT, HPRD, InnateDB, IntAct, Lit-BM-17, SIGNOR, SPIKE, Wang; PMID 10635334, 11526114, 11773071, 11925436, 12431996, 14647430, 15855157, 16489000, 21901007, 25823446, 26350354, 26490435, 27239795, 28262780, 29355525, 34726323, 35203293, 9342365, 9798686, 10026184, 17873885, 19369211, 22110403, 9788437, 10477523, 11257228, 11278247, 11498787, 11504724, 11573085, 11927591, 12419249, 12438698, 12485996, 12732733, 12890688, 12951069, 14636569, 14638690, 15184379, 15265711, 16403807, 18493658, 19117993, 19916563, 20215511, 20351172, 23680151, 25184681, 27977889, 28948225, 29367421, 32092106, 33589814, 33961781, 34321665, 34591612, 8944023, 11301010, 12700228, 15159397, 16391231, 17525341, 17664283, 18936166, 19176389, 20060929, 20681793, 23086937, 23416467, 24085845, 24289923, 24695549, 25252691, 25634209, 25652403, 9738006, 20029420, 18369654, 16713569]
Atm (Serine-protein kinase ATM) activates (majority of sources) or inhibits Brca1 [ACSN, BEL-Large-Corpus, Cui2007, HINT, HPRD, HPRD-phos, InnateDB, Kinexus, NetworKIN, PhosphoPoint, PhosphoSite, REACH, SIGNOR, SPIKE, Sparser, Wang, dbPTM, iPTMnet, phosphoELM; PMID 11877377, 12607003, 15459660, 15964794, 16163361, 17303408, 23847781, 10550055, 10608806, 10866324, 11016625, 11114888, 11278964, 19651622, 20068231, 12183412, 12427729, 15159397, 17570479, 10373534, 11313470, 19622773, 21706030, 25939603, 26320175, 26745677, 28035057, 34301763, 15212693, 16085488, 16822724, 18765304, 19683496, 19996295, 20952512, 21203981, 22743550, 23704879, 23802008, 24746700, 26383678, 27126972, 27170701, 30197789, 12024016, 12919958, 17525332]
Chek2 (Serine/threonine-protein kinase Chk2) activates Brca1 [ACSN, BioGRID, Cui2007, HINT, HPRD, HPRD-phos, PhosphoNetworks, PhosphoPoint, PhosphoSite, REACH, RLIMS-P, Reactome, SIGNOR, SPIKE, Sparser, Wang, dbPTM, iPTMnet, phosphoELM; PMID 15459660, 15810020, 17464182, 18566216, 12049740, 10724175, 12438214, 17380128, 17525332, 18804494, 28430840, 12111733, 14701743, 33397362, 11376695, 15485917, 16822724, 17118344, 17603999, 20860841, 20952512, 22193408, 22743550, 22921572, 22941656, 23388117, 24069304, 24348208, 24492479, 24986639, 25659039, 26383678, 27170701, 30327455, 32046255, 32185139, 32257107, 33322746, 34301763, 34998176, 16713569, 20364141]
Atr activates Brca1 [ACSN, Cui2007, HINT, HPRD, HPRD-phos, Kinexus, PhosphoPoint, PhosphoSite, REACH, RLIMS-P, SIGNOR, SPIKE, Sparser, Wang, dbPTM, iPTMnet, phosphoELM; PMID 11877377, 15459660, 15798197, 17102137, 17116885, 17296725, 17384638, 17582221, 18677104, 19282663, 19622404, 19793801, 11016625, 11114888, 11278964, 17376433, 20068231, 10550055, 10866324, 12183412, 15159397, 17531442, 34610268, 16322207, 16522651, 20860841, 23346553, 24746700, 25879655, 26927092, 27126972, 32585979, 34301763, 23422745, 12773400, 17478428, 20936109, 16713569, 17525332]
Ube2d3 activates Brca1 [BioGRID, HINT, HPRD, Lit-BM-17, SPIKE; PMID 16628214, 11927591, 12438698, 15367667, 15886201, 15905410, 16543155, 16818604, 17283126, 17392432, 19712108, 20351172, 21113135, 21531767, 21532592, 21756275, 21965653, 22863316, 23246971, 25355358, 28415827, 28564596, 29180510, 32092106, 32726637, 33589814, 34321665, 37633270, 12732733, 17349954, 18369654, 16713569]
Rbbp8 (DNA endonuclease RBBP8) activates or inhibits Brca1 [BioGRID, Cui2007, HINT, HPRD, IntAct, LMPID, Lit-BM-17, SIGNOR, SPIKE, Wang; PMID 15485915, 25310973, 10196224, 10764811, 11739404, 16101277, 16818604, 17525340, 18285836, 19369211, 19452558, 34591612, 9738006, 9811458, 14578343, 10910365, 11689934, 16843262, 17525342, 20351172, 21908405, 23416467, 24085845, 25184681, 25252691, 25659039, 26387952, 24832651, 16713569, 19442256]
Brip1 (Fanconi anemia group J protein homolog) activates Brca1 [BioGRID, DOMINO, HINT, HPRD, IntAct, LMPID, Lit-BM-17, SIGNOR, SPIKE; PMID 18717574, 22032289, 28911102, 14576432, 11301010, 11877378, 14576433, 15125843, 15133502, 15242590, 17525340, 17581638, 18285836, 19369211, 19452558, 21240188, 22792074, 34591612, 15133503, 14578343, 17525341, 17525342, 17596542, 20173781, 20681793, 25184681, 27399284, 16713569, 18369654]
H2ac1 acts on Brca1 [ACSN, BioGRID, HINT, HPRD, IntAct, SPIKE; PMID 19342239, 25131202, 11927591, 12419185, 12485996, 19916563, 22193777, 25355358, 29180510, 29367421, 32092106, 33589814, 34321665, 37633270, 18001824, 18001825, 17145710]
H2ac12 (Histone H2A type 1-H) acts on Brca1 [ACSN, BioGRID, HINT, HPRD, IntAct, SPIKE; PMID 19342239, 25131202, 11927591, 12419185, 12485996, 19916563, 22193777, 25355358, 29180510, 29367421, 32092106, 33589814, 34321665, 37633270, 18001824, 18001825, 17145710]
H2ac20 (Histone H2A type 2-C) acts on Brca1 [ACSN, BioGRID, HINT, HPRD, IntAct, SPIKE; PMID 19342239, 25131202, 11927591, 12419185, 12485996, 19916563, 22193777, 25355358, 29180510, 29367421, 32092106, 33589814, 34321665, 37633270, 18001824, 18001825, 17145710]
H2ac21 (Histone H2A type 2-B) acts on Brca1 [ACSN, BioGRID, HINT, HPRD, IntAct, SPIKE; PMID 19342239, 25131202, 11927591, 12419185, 12485996, 19916563, 22193777, 25355358, 29180510, 29367421, 32092106, 33589814, 34321665, 37633270, 18001824, 18001825, 17145710]
H2ac25 (Histone H2A type 3) acts on Brca1 [ACSN, BioGRID, HINT, HPRD, IntAct, SPIKE; PMID 19342239, 25131202, 11927591, 12419185, 12485996, 19916563, 22193777, 25355358, 29180510, 29367421, 32092106, 33589814, 34321665, 37633270, 18001824, 18001825, 17145710]
H2ac4 (Histone H2A type 1-B) acts on Brca1 [ACSN, BioGRID, HINT, HPRD, IntAct, SPIKE; PMID 19342239, 25131202, 11927591, 12419185, 12485996, 19916563, 22193777, 25355358, 29180510, 29367421, 32092106, 33589814, 34321665, 37633270, 18001824, 18001825, 17145710]
H2aj (Histone H2A.J) acts on Brca1 [ACSN, BioGRID, HINT, HPRD, IntAct, SPIKE; PMID 19342239, 25131202, 11927591, 12419185, 12485996, 19916563, 22193777, 25355358, 29180510, 29367421, 32092106, 33589814, 34321665, 37633270, 18001824, 18001825, 17145710]
H2ax (Histone H2AX) acts on Brca1 [ACSN, BioGRID, HINT, HPRD, IntAct, SPIKE; PMID 19342239, 25131202, 11927591, 12419185, 12485996, 19916563, 22193777, 25355358, 29180510, 29367421, 32092106, 33589814, 34321665, 37633270, 18001824, 18001825, 17145710]
Hist1h2af (Histone H2A type 1-F) acts on Brca1 [ACSN, BioGRID, HINT, HPRD, IntAct, SPIKE; PMID 19342239, 25131202, 11927591, 12419185, 12485996, 19916563, 22193777, 25355358, 29180510, 29367421, 32092106, 33589814, 34321665, 37633270, 18001824, 18001825, 17145710]
Hist2h2aa1; Hist2h2aa2 (Histone H2A type 2-A) acts on Brca1 [ACSN, BioGRID, HINT, HPRD, IntAct, SPIKE; PMID 19342239, 25131202, 11927591, 12419185, 12485996, 19916563, 22193777, 25355358, 29180510, 29367421, 32092106, 33589814, 34321665, 37633270, 18001824, 18001825, 17145710]
Cdk1 (Cyclin-dependent kinase 1) activates Brca1 [HINT, HPRD, NetworKIN, PhosphoPoint, PhosphoSite, REACH, RLIMS-P, SIGNOR, SPIKE, Sparser, iPTMnet, phosphoELM; PMID 31270457, 9244350, 17570479, 32193285, 10550055, 19683496, 21706030, 26719576, 26745677, 32669350, 16713569]
Cdk2 (Cyclin-dependent kinase 2) activates Brca1 [BEL-Large-Corpus, BioGRID, HINT, HPRD, HPRD-phos, Kinexus, PhosphoPoint, PhosphoSite, REACH, SIGNOR, SPIKE, Sparser, Wang, iPTMnet, phosphoELM; PMID 8764100, 10373534, 31270457, 9244350, 10550055, 15212693, 19683496, 26719576, 32669350, 16713569]
Akt1 (RAC-alpha serine/threonine-protein kinase) activates Brca1 [BioGRID, ELM, HINT, HPRD, HPRD-phos, NetworKIN, PhosphoPoint, PhosphoSite, REACH, SIGNOR, Sparser, Wang, iPTMnet, phosphoELM; PMID 10542266, 21242970, 17428466, 19074868, 20085797, 17570479, 20832017, 32311593]
Aurka (Aurora kinase A) activates Brca1 [HINT, HPRD, HPRD-phos, PhosphoPoint, PhosphoSite, REACH, RLIMS-P, SIGNOR, SPIKE, Sparser, dbPTM, iPTMnet, phosphoELM; PMID 14990569, 22110403, 18026198, 20011137, 22340593, 22864622, 24775809, 34050264]
Rad50 activates Brca1 [HINT, Lit-BM-17, SIGNOR, SPIKE, Wang; PMID 10426999, 10783165, 11504724, 16260778, 16391231, 25084169, 25184681, 16713569]
Uimc1 activates Brca1 [BioGRID, HINT, IntAct, SIGNOR, SPIKE; PMID 17621610, 17525340, 17643121, 19615732, 25252691, 34591612, 17525342, 17525341]
E2f1 (Transcription factor E2F1) activates Brca1 [ACSN, DIP, HPRD, SPIKE; PMID 12909625, 12697828, 11278247, 9244350, 18319725, 18660752, 16713569]
Babam1 (BRISC and BRCA1-A complex member 1) activates Brca1 [HINT, SPIKE; PMID 19261746, 24667604, 34591612, 19261748, 19261749]
E2f4 (Transcription factor E2F4) activates (majority of sources) or inhibits Brca1 [ACSN, HINT, HPRD, SPIKE, Wang; PMID 12909625, 16357170, 9244350, 16713569, 18319725]
Palb2 (Partner and localizer of BRCA2) activates Brca1 [BioGRID, HINT, IntAct, SIGNOR; PMID 28089683, 19369211, 22193777, 26649820, 28319063]
Ppp1ca (Serine/threonine-protein phosphatase PP1-alpha catalytic subunit) inhibits Brca1 [BioGRID, DEPOD, HINT, HPRD, LMPID, SIGNOR, SPIKE; PMID 25056273, 12438214, 17603999, 17511879, 29764992]
Cdk4 (Cyclin-dependent kinase 4) inhibits Brca1 [HINT, HPRD, PhosphoPoint, PhosphoSite, RLIMS-P, SIGNOR, SPIKE, iPTMnet; PMID 12509456, 17334399, 9244350, 16713569]
Chek1 (Serine/threonine-protein kinase Chk1) acts on Brca1 [HINT, HPRD, PhosphoSite, SPIKE, Sparser, phosphoELM; PMID 11836499, 17380128, 28430840, 28942358]
Atrip (ATR-interacting protein) activates Brca1 [HINT, LMPID, Lit-BM-17, SPIKE; PMID 24073851, 14578343, 17616665]
Ccnd1 (G1/S-specific cyclin-D1) acts on Brca1 [HINT, HPRD, SIGNOR, SPIKE; PMID 17334399, 9244350, 16713569]
Lmo4 (LIM domain transcription factor LMO4) inhibits Brca1 [DIP, HPRD, Lit-BM-17, SPIKE, Wang; PMID 11751867, 12925972, 16713569]
Mdc1 inhibits (majority of sources) or activates Brca1 [ACSN, HPRD, IntAct, SPIKE, Wang; PMID 18087291, 12607005, 17525332]
Abl1 (Tyrosine-protein kinase ABL1) acts on Brca1 [BioGRID, DOMINO, HINT, HPRD, Lit-BM-17, PhosphoPoint; PMID 17352427, 12024016]
Bap1 (Ubiquitin carboxyl-terminal hydrolase BAP1) activates Brca1 [HPRD, Lit-BM-17, SPIKE, Wang; PMID 9528852, 16713569]
Csnk2a1 (Casein kinase II subunit alpha) acts on Brca1 [HPRD, PhosphoPoint, PhosphoSite, SIGNOR, SPIKE, iPTMnet; PMID 10403822, 16713569]
Csnk2b (Casein kinase II subunit beta) acts on Brca1 [HPRD, Lit-BM-17, PhosphoSite, SIGNOR, SPIKE, iPTMnet; PMID 10403822, 16713569]
E2f6 (Transcription factor E2F6) inhibits Brca1 [ACSN, SPIKE, Wang; PMID 12909625, 18319725]
Ezh2 (Histone-lysine N-methyltransferase EZH2) inhibits (majority of sources) or activates Brca1 [REACH, SPIKE, Wang; PMID 19079346, 20574448]
Herc2 (E3 ubiquitin-protein ligase HERC2) inhibits Brca1 [BioGRID, SIGNOR; PMID 25480944, 20631078]
Jak1 acts on Brca1 [HPRD, PhosphoPoint, SPIKE; PMID 11163768, 16713569]
Jak2 (Tyrosine-protein kinase JAK2) acts on Brca1 [HPRD, PhosphoPoint, SPIKE; PMID 11163768, 16713569]
Map3k3 (Mitogen-activated protein kinase kinase kinase 3) acts on Brca1 [HPRD, Lit-BM-17, PhosphoPoint, SPIKE; PMID 15205325, 16713569]
Plk1 (Serine/threonine-protein kinase PLK1) acts on Brca1 [BioGRID, PhosphoSite, REACH, RLIMS-P, Sparser, iPTMnet; PMID 25483079, 26745677]
Polr2k (DNA-directed RNA polymerases I, II, and III subunit RPABC4) inhibits Brca1 [HPRD, SPIKE, Wang; PMID 10725406, 16713569]
Smad3 (SMAD family member 3) inhibits Brca1 [HPRD, NetPath, Wang; PMID 15735739, 19768112]
Casp3 (Caspase-3) inhibits Brca1 [HPRD, HPRD-phos, SIGNOR; PMID 12149654]
Ccne1 (G1/S-specific cyclin-E1) activates Brca1 [SPIKE, Wang; PMID 17525332]
Cdk7 (Cyclin-dependent kinase 7) acts on Brca1 [HPRD, PhosphoPoint; PMID 15282296]
Elavl1 (ELAV-like protein 1) inhibits Brca1 [SPIKE; PMID 19010922]
Fbxo44 inhibits Brca1 [SIGNOR; PMID 23086937]
Frk (Tyrosine-protein kinase FRK) activates Brca1 [PhosphoSite, REACH, SIGNOR, Sparser, iPTMnet; PMID 29156836]
Hdlbp (Vigilin) activates Brca1 [SIGNOR; PMID 33941620]
Huwe1 inhibits Brca1 [SIGNOR; PMID 24472556]
Mat1a (S-adenosylmethionine synthase isoform type-1) inhibits Brca1 [SPIKE; PMID 17922032]
Mcph1 (Microcephalin) activates Brca1 [SPIKE; PMID 15220350]
Mta1 (Metastasis-associated protein MTA1) inhibits Brca1 [SPIKE; PMID 17922032]
Pias1 (E3 SUMO-protein ligase PIAS1) activates Brca1 [SPIKE; PMID 20016594]
Pias4 (E3 SUMO-protein ligase PIAS4) activates Brca1 [SPIKE; PMID 21113239]
Signalling regulators without a cited paper, each activates Brca1: Ecm1, Trex1, Ube2t [Wang]; Mapk8, Plk3, Prkg1 [PhosphoNetworks, Wang]
Signalling regulators without a cited paper, each acts on Brca1: Pdk1 [HPRD, PhosphoSite, phosphoELM]
Signalling regulators without a cited paper, each inhibits Brca1: Rbl1, Rbl2, Tfdp1, Tfdp2 [Wang]
Tp53 (Cellular tumor antigen p53) represses transcription of Brca1 [ARACNe-GTEx, ExTRI, GEREDB, RegNetwork, TFactS, TRED, TRRUST, DoRothEA confidence A; PMID 10597265, 10884389, 11003642, 11295099, 11384963, 11431698, 11782367, 12024039, 12170778, 12549011, 12802282, 14710355, 15735697, 16229810, 16357511, 17993233, 18208621, 18625847, 19882681, 21245169, 21742769, 9582019, 9619832]
Myc (Myc proto-oncogene protein) induces transcription of Brca1 [ENCODE-distal, ExTRI, IntAct, TFactS, DoRothEA confidence A; PMID 10375022, 11916966, 11983916, 12032322, 12646176, 19882681, 20940401, 21668996]
E2f1 (Transcription factor E2F1) activates (majority of sources) or inhibits Brca1 [ARACNe-GTEx, DoRothEA-A, ENCODE-distal, ExTRI, FANTOM4, HOCOMOCO, HTRI, HTRIdb, NTNU.Curated, Pavlidis2021, TFactS, TRRUST, DoRothEA confidence A; PMID 10660629, 17106239, 18660752, 19466541, 20068145, 23108140, 23285190]
E2f4 (Transcription factor E2F4) inhibits (majority of sources) or activates Brca1 [DoRothEA-A, ENCODE-distal, ExTRI, FANTOM4, HTRI, HTRIdb, NTNU.Curated, PAZAR, RegNetwork, TFactS, TRED, TRRUST, DoRothEA confidence A; PMID 17001309, 17106239, 17531812, 20133863, 20818429, 21701264, 23108140]
Id4 (DNA-binding protein inhibitor ID-4) represses transcription of Brca1 [ExTRI, GEREDB, TRRUST; PMID 11136250, 12032322, 16582598, 17016441, 21194482, 24475217]
Ahr represses transcription of Brca1 [ExTRI, NTNU.Curated, TRRUST, DoRothEA confidence D; PMID 11782367, 16489025, 18259752, 20631324, 22197621]
Creb1 (Cyclic AMP-responsive element-binding protein 1) induces transcription of Brca1 [ExTRI, NTNU.Curated, ReMap, RegNetwork, TRED, DoRothEA confidence B; PMID 11704836, 18160048, 19882681, 23447579, 9528858]
Dlx4 (Homeobox protein DLX-4) represses transcription of Brca1 [ExTRI, TRRUST, DoRothEA confidence D; PMID 20818429, 20877436, 21914189, 23303449]
Esr1 (Estrogen receptor) induces transcription of Brca1 [ExTRI, NTNU.Curated, TRRUST, DoRothEA confidence D; PMID 11782371, 16229810, 16489025, 17922032]
Sp1 induces transcription of Brca1 [ENCODE-distal, ExTRI, FANTOM4, NTNU.Curated, RegNetwork, TRED, TRRUST, DoRothEA confidence A; PMID 15252835, 17373631, 18377656, 19466541]
Ctbp1 represses transcription of Brca1 [SIGNOR, TRRUST; PMID 20818429, 21681822, 23303449]
Ctcf (Transcriptional repressor CTCF) induces transcription of Brca1 [ENCODE-distal, ExTRI, NTNU.Curated, TRRUST, DoRothEA confidence D; PMID 15252835, 19466541, 24725430]
E2f6 (Transcription factor E2F6) represses transcription of Brca1 [DoRothEA-A, ENCODE-distal, ExTRI, HTRI, HTRIdb, JASPAR, NTNU.Curated, TFactS, TRRUST, DoRothEA confidence A; PMID 12909625, 17096023, 19466541]
Pou4f1 (POU domain, class 4, transcription factor 1) induces transcription of Brca1 [ExTRI, GEREDB, NTNU.Curated; PMID 10597274, 11470235, 12841847]
Ep300 (Histone acetyltransferase p300) induces transcription of Brca1 [ENCODE-distal, TRRUST; PMID 23285190, 23353771]
Ezh2 (Histone-lysine N-methyltransferase EZH2) induces transcription of Brca1 [ExTRI, TRRUST; PMID 21406404, 23624935]
Fosl2 (Fos-related antigen 2) induces transcription of Brca1 [ENCODE-distal, IntAct, NTNU.Curated, TRRUST, DoRothEA confidence A; PMID 17434164, 23339184]
Hmga1 (High mobility group protein HMG-I/HMG-Y) represses transcription of Brca1 [ExTRI, TRRUST, DoRothEA confidence D; PMID 12640109, 16007157]
Jun (Transcription factor Jun) induces transcription of Brca1 [ENCODE-distal, ExTRI, IntAct, TRRUST, DoRothEA confidence A; PMID 16229810, 17434164]
Lmo4 (LIM domain transcription factor LMO4) represses transcription of Brca1 [TRRUST; PMID 11751867, 12925972]
Rbl2 (Retinoblastoma-like protein 2) represses transcription of Brca1 [TRRUST; PMID 17106239, 21701264]
Tp53bp1 (TP53-binding protein 1) induces transcription of Brca1 [TRRUST; PMID 15970701, 21914189]
Arnt (Aryl hydrocarbon receptor nuclear translocator) induces transcription of Brca1 [TRRUST, DoRothEA confidence D; PMID 16567799]
Bhlhe41 (Class E basic helix-loop-helix protein 41) induces transcription of Brca1 [ExTRI, NTNU.Curated; PMID 20006609]
Brca1 (Breast cancer type 1 susceptibility protein homolog) represses transcription of Brca1 [TFactS; PMID 20068145]
Chd8 (ATP-dependent chromatin remodeler CHD8) regulates transcription of Brca1 [TRRUST; PMID 16949368]
Crebbp induces transcription of Brca1 [TRRUST; PMID 23285190]
Ctbp2 (C-terminal-binding protein 2) represses transcription of Brca1 [ExTRI, NTNU.Curated; PMID 23730208]
E2f2 (Transcription factor E2F2) induces transcription of Brca1 [HTRI, HTRIdb, DoRothEA confidence D; PMID 17106239]
E2f3 induces transcription of Brca1 [HTRI, HTRIdb, DoRothEA confidence D; PMID 17106239]
E2f5 (Transcription factor E2F5) induces transcription of Brca1 [HTRI, HTRIdb, DoRothEA confidence D; PMID 17106239]
Egr1 (Early growth response protein 1) induces transcription of Brca1 [ENCODE-distal, ExTRI, NTNU.Curated; PMID 23433111]
Ets2 (Protein C-ets-2) represses transcription of Brca1 [ExTRI, FANTOM4, GOA, RegNetwork, TRED, DoRothEA confidence A; PMID 12637547]
Fos (Protein c-Fos) induces transcription of Brca1 [ExTRI, NTNU.Curated, PAZAR, DoRothEA confidence D; PMID 16229810]
Foxa1 (Hepatocyte nuclear factor 3-alpha) induces transcription of Brca1 [ENCODE-distal, ExTRI, NTNU.Curated, PAZAR, TRRUST, DoRothEA confidence A; PMID 16331276]
Foxp3 (Forkhead box protein P3) represses transcription of Brca1 [ExTRI, NTNU.Curated, TRRUST, DoRothEA confidence D; PMID 23319807]
Gabpa (GA-binding protein alpha chain) induces transcription of Brca1 [ENCODE-distal, ExTRI, FANTOM4, GEREDB, IntAct, ReMap, DoRothEA confidence A; PMID 10773883]
Hif1a (Hypoxia-inducible factor 1-alpha) induces transcription of Brca1 [ExTRI, NTNU.Curated; PMID 16543242]
Id1 (DNA-binding protein inhibitor ID-1) induces transcription of Brca1 [ExTRI, NTNU.Curated; PMID 18160048]
Lyl1 (Protein lyl-1) induces transcription of Brca1 [ExTRI, NTNU.Curated; PMID 18160048]
Mta1 (Metastasis-associated protein MTA1) represses transcription of Brca1 [ExTRI, NTNU.Curated, TRRUST; PMID 17922032]
Myb induces transcription of Brca1 [ExTRI, NTNU.Curated; PMID 20364308]
Myod1 (Myoblast determination protein 1) induces transcription of Brca1 [ExTRI, NTNU.Curated; PMID 20364308]
Ncoa3 induces transcription of Brca1 [ExTRI, TRRUST, DoRothEA confidence D; PMID 21914189]
Nfe2l2 (Nuclear factor erythroid 2-related factor 2) induces transcription of Brca1 [ExTRI, TRRUST, DoRothEA confidence D; PMID 23353771]
Nfkb1 (Nuclear factor NF-kappa-B p105 subunit) regulates transcription of Brca1 [FANTOM4, RegNetwork, TRED, DoRothEA confidence A; PMID 10961992]
Nr3c1 (Glucocorticoid receptor) induces transcription of Brca1 [ExTRI, NTNU.Curated, TRRUST, DoRothEA confidence D; PMID 22328717]
Pou5f1 (POU domain, class 5, transcription factor 1) represses transcription of Brca1 [ExTRI, NTNU.Curated; PMID 12841847]
Rb1 (Retinoblastoma-associated protein) represses transcription of Brca1 [TRRUST; PMID 20068145]
Rbl1 (Retinoblastoma-like protein 1) represses transcription of Brca1 [TRRUST; PMID 17106239]
Snai1 (Zinc finger protein SNAI1) represses transcription of Brca1 [NTNU.Curated; PMID 23011797]
Snai2 (Zinc finger protein SNAI2) represses transcription of Brca1 [ExTRI, NTNU.Curated; PMID 23011797]
Sp3 (Transcription factor Sp3) induces transcription of Brca1 [ExTRI, NTNU.Curated; PMID 18377656]
Tox3 (TOX high mobility group box family member 3) represses transcription of Brca1 [ExTRI, NTNU.Curated; PMID 23447579]
Tp63 (Tumor protein 63) induces transcription of Brca1 [TRRUST, DoRothEA confidence D; PMID 24556685]
Usf2 (Upstream stimulatory factor 2) induces transcription of Brca1 [ENCODE-distal, RegNetwork, TRED, TRRUST, DoRothEA confidence A; PMID 14502648]
Yy1 (Transcriptional repressor protein YY1) induces transcription of Brca1 [ENCODE-distal, ExTRI, NTNU.Curated, TRRUST, DoRothEA confidence D; PMID 21666725]
Znf423 (Zinc finger protein 423) induces transcription of Brca1 [TRRUST, DoRothEA confidence D; PMID 23764426]
Transcription factors without a cited paper, each regulates transcription of Brca1: Atf1 [JASPAR, ReMap, RegNetwork, TRED, DoRothEA confidence B]
Phosphorylation at Ser114 by Cdk2 [PhosphoSite, Sparser; PMID 32669350]; Cdk1 [PhosphoSite, Sparser; PMID 32669350]
Phosphorylation at Ser285 by Atm [HPRD, KEA; PMID 11278964, 10550055, 11114888, 12183412]; Atr [KEA; PMID 11114888, 11278964, 12183412]
Phosphorylation at Ser305 by Aurka [SIGNOR; PMID 14990569]
Phosphorylation at Ser316 by Atm [KEA; PMID 10550055, 10866324, 11114888, 11278964]; Atr [KEA; PMID 10550055, 10866324, 11114888, 11278964]; Cdk2 [KEA; PMID 10373534, 10550055]
Phosphorylation at Ser321 by Atm [KEA; PMID 10550055, 10866324, 11114888, 11278964]; Atr [KEA; PMID 10550055, 10866324, 11114888, 11278964]
Phosphorylation at Ser343 by Atm [KEA; PMID 10550055, 10866324, 11278964]; Atr [KEA; PMID 10550055, 10866324, 11278964]
Phosphorylation at Ser355 by Cdk2 [KEA; PMID 10373534, 10550055]; Atm [HPRD, KEA; PMID 10550055]; Atr [KEA; PMID 11114888]
Phosphorylation at Ser384 by Atm [KEA; PMID 10550055, 10866324, 11278964]; Atr [KEA; PMID 10550055, 10866324, 11278964]
Phosphorylation at Ser394 by Cdk2 [HPRD, KEA; PMID 10373534, 10550055]
Phosphorylation at Ser402 by Atm [KEA; PMID 10550055]
Phosphorylation at Ser421 by Atm [HPRD, KEA; PMID 10550055, 20068231, 10866324, 11278964]; Atr [KEA; PMID 10550055, 10866324, 11278964]
Phosphorylation at Ser502 by Akt1 [HPRD, KEA, PhosphoSite, REACH, SIGNOR, phosphoELM; PMID 10542266, 17570479, 17428466, 20832017]; Pdk1 [HPRD, PhosphoSite, phosphoELM]
Phosphorylation at Ser625 by Cdk4 [PhosphoSite, RLIMS-P, SIGNOR; PMID 17334399]; Ccnd1 [SIGNOR; PMID 17334399]
Phosphorylation at Ser686 by Akt1 [HPRD, PhosphoSite, REACH, SIGNOR, Sparser; PMID 20085797, 32311593]
Phosphorylation at Thr927 by Cdk2 [KEA; PMID 10373534]
Phosphorylation at Ser943 by Chek2 [HPRD; PMID 10724175]
Phosphorylation at Ser971 by Chek2 [HPRD, KEA, PhosphoNetworks, PhosphoSite, REACH, RLIMS-P, Reactome, SIGNOR, Sparser, dbPTM, phosphoELM; PMID 10724175, 12111733, 14701743, 11376695, 15485917, 16822724, 17118344, 17603999, 18804494, 20860841, 20952512, 22193408, 22743550, 22921572, 22941656, 23388117, 24348208, 24492479, 24986639, 25659039, 26383678, 27170701, 30327455, 32046255, 32185139, 32257107, 33322746, 33397362, 34301763, 34998176, 20364141]; Ppp1ca [SIGNOR; PMID 17603999]; Chek1 [HPRD, PhosphoSite, phosphoELM]
Phosphorylation at Ser1127 by Atm [KEA; PMID 10550055, 10866324, 11114888, 11278964]; Atr [KEA; PMID 10550055, 10866324, 11114888, 11278964]
Phosphorylation at Ser1143 by Atm [HPRD; PMID 10550055, 19651622, 20068231]; Atr [HPRD, KEA, PhosphoSite, SIGNOR, dbPTM; PMID 11114888]
Phosphorylation at Ser1152 by Atm [HPRD, KEA, PhosphoSite, REACH, phosphoELM; PMID 10550055, 19651622, 20068231, 19996295]; Cdk1 [HPRD, PhosphoSite, REACH, SIGNOR, phosphoELM; PMID 10550055, 19683496, 26745677]
Phosphorylation at Ser1154 by Cdk1 [HPRD, PhosphoSite, REACH, RLIMS-P, SIGNOR; PMID 19683496, 21706030, 26745677]
Phosphorylation at Ser1162 by Atm [KEA; PMID 10550055, 10866324, 11114888, 11278964]; Atr [KEA; PMID 10550055, 10866324, 11114888, 11278964]
Phosphorylation at Ser1164 by Plk1 [PhosphoSite, REACH, RLIMS-P, Sparser; PMID 26745677]
Phosphorylation at Ser1228 by Atm [KEA; PMID 10550055, 10866324, 11278964]; Atr [KEA; PMID 10550055, 10866324, 11278964]
Phosphorylation at Ser1241 by Atr [HPRD, KEA; PMID 11114888]; Atr [SIGNOR; PMID 11114888]
Phosphorylation at Ser1282 by Atr [HPRD, KEA, PhosphoSite, SIGNOR, dbPTM; PMID 11114888]
Phosphorylation at Ser1330 by Atm [HPRD, KEA, PhosphoSite, REACH, SIGNOR, phosphoELM; PMID 10550055, 19996295]
Phosphorylation at Thr1350 by Atr [HPRD, KEA, REACH, SIGNOR, Sparser, dbPTM; PMID 11114888, 34301763]; Atr [SIGNOR; PMID 11114888]
Phosphorylation at Ser1387 by Atm [HPRD, KEA, PhosphoSite, REACH, SIGNOR, Sparser, dbPTM, phosphoELM; PMID 11278964, 11114888, 12183412, 17570479, 20952512, 23802008, 25939603, 30197789]; Atr [HPRD, KEA, PhosphoSite, SIGNOR, dbPTM, phosphoELM; PMID 11114888, 11278964, 12183412]
Phosphorylation at Ser1422 by Atm [HPRD, KEA, REACH, SIGNOR, phosphoELM; PMID 10550055, 19996295]
Phosphorylation at Ser1454 by Cdk1 [KEA, PhosphoSite, REACH, RLIMS-P, SIGNOR, Sparser; PMID 17570479, 10550055, 19683496, 21706030, 26719576, 26745677]; Cdk2 [BEL-Large-Corpus, HPRD, KEA, PhosphoSite, REACH, SIGNOR, Sparser, phosphoELM; PMID 10373534, 10550055, 15212693, 19683496, 26719576]; Atm [PhosphoSite, SIGNOR, phosphoELM; PMID 10550055, 19683496]
Phosphorylation at Ser1458 by Atm [BEL-Large-Corpus, HPRD, KEA, PhosphoSite, REACH, SIGNOR, phosphoELM; PMID 10550055, 10866324, 11278964, 11114888, 17570479, 15212693, 19996295]; Atr [HPRD, KEA, PhosphoSite, REACH, SIGNOR, dbPTM, phosphoELM; PMID 11114888, 11278964, 10550055, 10866324, 20860841, 17525332]; Cdk2 [HPRD, KEA; PMID 10373534, 10550055]
Phosphorylation at Ser1466 by Atm [HPRD, KEA, REACH, SIGNOR, phosphoELM; PMID 10550055, 19996295]
Phosphorylation at Ser1479 by Atm [HPRD; PMID 10550055, 20068231]
Dephosphorylation at Ser1481 by Ppp1ca [SIGNOR; PMID 17603999]
Phosphorylation at Ser1481 by Atm [SIGNOR; PMID 10550055]
Phosphorylation at Ser1495 by Atm [HPRD; PMID 10550055, 20068231]
Phosphorylation at Ser1519 by Atm [HPRD, PhosphoSite, phosphoELM]; Cdk2 [HPRD, PhosphoSite, phosphoELM]; Cdk1 [HPRD, PhosphoSite, phosphoELM]
Dephosphorylation at Ser1525 by Ppp1ca [DEPOD, SIGNOR; PMID 12438214, 17603999]
Phosphorylation at Ser1525 by Atm [BEL-Large-Corpus, HPRD, KEA, PhosphoSite, REACH, SIGNOR, Sparser, dbPTM, phosphoELM; PMID 11278964, 20068231, 10550055, 10866324, 12427729, 17570479, 15212693, 19996295, 22743550, 24746700, 17525332]; Atr [HPRD, KEA, PhosphoSite, REACH, RLIMS-P, Sparser, phosphoELM; PMID 11278964, 20068231, 10550055, 10866324, 15159397, 16322207, 16522651, 24746700, 25879655, 34610268]; Ppp1ca [SIGNOR; PMID 17603999]
Phosphorylation at Ser1546 by Atm [HPRD, PhosphoSite, phosphoELM]; Atr [HPRD, PhosphoSite, phosphoELM]
Phosphorylation at Ser1594 by Csnk2a1 [HPRD, PhosphoSite]; Csnk2b [HPRD, PhosphoSite]
Binding partners, no direction known: Antxr1 [HPRD, SPIKE; PMID 20566643, 16713569]; Atf1 [DIP, HPRD, Lit-BM-17, SPIKE; PMID 10945975, 16713569]; Babam2 [SPIKE; PMID 14636569]; Bach1 [HINT, Lit-BM-17, SPIKE; PMID 11301010, 15125843, 15242590, 16391231, 17525340, 17664283, 19369211, 25252691, 16713569, 18369654]; Bcorl1 [SPIKE; PMID 17697391]; Brap [HINT, HPRD, Lit-BM-17, SPIKE; PMID 8955125, 9497340, 16713569]; Brat1 [HINT, IntAct, LMPID, Lit-BM-17; PMID 16452482, 24073851, 14578343]; Brca1 [BioGRID, DIP, HINT, HPRD, IntAct, Lit-BM-17, NetPath; PMID 11573086, 15448696, 21880590, 9525870, 10026184, 11927591, 12438698, 15133503, 16403807, 16543155, 16818604, 18452305, 20351172, 21473589, 21532592, 21965653, 24073851, 26778126, 27312108, 27977889, 29180510, 29367421, 29899443, 32092106, 34591612, 8944023, 11751867, 12611903, 555, 9159119, 25184681, 19768112]; Brca2 [BioGRID, HINT, HPRD, Lit-BM-17, SPIKE; PMID 21135251, 14499622, 19369211, 22193777, 9774970, 11477095, 14636569, 17664283, 24085845, 25184681, 25652403, 16713569]; Brcc3 [HINT, HPRD, InnateDB; PMID 19202061, 34591612, 14636569]; Ccna1 [HPRD, SPIKE; PMID 10373534, 9244350, 16713569]; Ccna2 [HPRD, SPIKE; PMID 10373534, 9244350, 16713569]; Ccnb1 [HINT, HPRD, SPIKE; PMID 23246971, 9244350, 11278247, 16713569]; Cdk16 [HINT, Lit-BM-17; PMID 25184681, 33961781, 9738006, 22990118, 26186194]; Clspn [HPRD, SPIKE; PMID 15096610, 16713569]; Creb1 [DOMINO, SPIKE; PMID 9926942, 16713569]; Crebbp [BioGRID, HINT, HPRD, SPIKE; PMID 9443979, 10655477, 9926942, 16713569]; Ctbp1 [DIP, HPRD, SPIKE; PMID 11751867, 10196224, 16713569]; Dhx9 [BioGRID, HINT, HPRD, Lit-BM-17, SPIKE; PMID 12592385, 9662397, 16713569]; Elk1 [HPRD, SPIKE; PMID 11313879, 16713569]; Ep300 [HINT, HPRD, SPIKE; PMID 10655477, 15286281, 16713569]; Fanca [HINT, HPRD, IntAct, Lit-BM-17, SPIKE; PMID 12354784, 21240188, 16713569]; Flna [SPIKE; PMID 16713569, 20305393, 22051193]; Hdac1 [HPRD, SPIKE; PMID 10220405, 16713569]; Hdac2 [BioGRID, HPRD, SPIKE; PMID 21946536, 10220405, 16713569]; Hnrnpd [BioGRID, Lit-BM-17; PMID 22431556, 15231747]; Hspd1 [InnateDB, Lit-BM-17; PMID 21988832]; Jun [DIP, HINT, HPRD, SPIKE; PMID 12080089, 25609649, 16713569]; Junb [DIP, HINT, HPRD, Lit-BM-17, SPIKE; PMID 12080089, 33961781, 18259752, 25184681, 16713569]; Jund [HPRD, Lit-BM-17, SPIKE; PMID 12080089, 16713569]
Binding partners, no direction known: Kpna2 [HINT, HPRD, Lit-BM-17, SPIKE; PMID 8955125, 9497340, 25184681, 17145710]; Med1 [HPRD, SPIKE; PMID 15208681, 16713569]; Mlh1 [HINT, HPRD; PMID 16786532, 21240188, 34591612, 10783165]; Mnat1 [HPRD, Lit-BM-17; PMID 15282296, 22493164]; Mre11 [BioGRID, Wang; PMID 11353843]; Msh2 [HINT, Lit-BM-17, SPIKE; PMID 10783165, 11498787, 15886699, 16260778, 16713569]; Msh6 [HINT, Lit-BM-17, SPIKE; PMID 10783165, 11498787, 16260778, 25184681, 17145710]; Myc [BioGRID, DIP, HINT, HPRD, Lit-BM-17, SPIKE; PMID 12646176, 9788437, 14612409, 20215511, 11916966, 16713569]; Nbn [HPRD, Wang; PMID 10426999, 10783165]; Nck1 [DOMINO, SPIKE; PMID 17474147]; Nelfb [HINT, HPRD, IntAct, SPIKE; PMID 11739404, 12612062, 16713569]; Nfya [HPRD, SPIKE; PMID 11777930, 16713569]; Nmi [HPRD, Lit-BM-17, SPIKE; PMID 11916966, 16713569]; Nufip1 [HPRD, Lit-BM-17; PMID 15107825]; Pik3r1 [DOMINO, HINT, Lit-BM-17, SPIKE; PMID 17474147, 16135792]; Polr2b [SPIKE; PMID 15886201]; Pou2f1 [BioGRID, HPRD, Wang; PMID 11777930]; Rad23b [DOMINO, SPIKE; PMID 16712842]; Rb1 [HINT, HPRD, SPIKE; PMID 10220405, 10518542, 11521194, 16713569]; Rbbp4 [HPRD, SPIKE; PMID 10220405, 16713569]; Rbbp7 [HINT, HPRD, InnateDB, Lit-BM-17, SPIKE; PMID 10220405, 11394910, 11746496, 16713569]; Rfc1 [HPRD, SPIKE; PMID 10783165, 16713569]; Rpl31 [InnateDB, Lit-BM-17; PMID 11746496]; Setx [HINT, Lit-BM-17; PMID 25184681, 25699710]; Smarca2 [HPRD, SPIKE; PMID 15034933]; Smarca4 [HPRD, SPIKE; PMID 10943845, 15034933, 16713569]; Smc1a [HPRD, SPIKE; PMID 11877377, 16713569]; Sp1 [HPRD, SPIKE; PMID 10720440, 14710355, 16713569]; Stat1 [HINT, HPRD, Lit-BM-17, SPIKE; PMID 10792030, 17374731, 16713569]; Stat5a [BioGRID, HPRD, SPIKE; PMID 12459499, 26970274, 16713569]
Binding partners, no direction known: Sumo1 [DIP, HINT, IntAct, Lit-BM-17; PMID 20016594, 18025037]; Tp53bp1 [BioGRID, HPRD, IntAct, Wang; PMID 12364621, 17525332, 18001824, 22884692]; Tubb5 [BioGRID, HPRD; PMID 12353262]; Tubg1 [BioGRID, HINT, HPRD, SPIKE; PMID 22262852, 11691781, 15367667, 24289923, 9789027, 16713569, 17171639]; Ubc [DIP, HINT; PMID 17873885, 17185394, 17218787, 17349954, 17525341, 20351172, 21965653, 27977889]; Ube2d1 [HINT, Lit-BM-17; PMID 11278247, 12485996, 12732733, 12887909, 12890688, 14636569, 14638690, 16403807, 19712108, 19916563, 24507701, 27312108]; Ube2d2 [HINT, Lit-BM-17; PMID 19712108, 21113135]; Ube2e1 [HINT, Lit-BM-17; PMID 17873885, 19712108, 21965653]; Ube2e2 [HINT, Lit-BM-17; PMID 17873885, 19712108, 21965653]; Ube2e3 [HINT, Lit-BM-17; PMID 17873885, 19712108, 21965653]; Ube2k [HINT, Lit-BM-17; PMID 17873885, 19712108, 21965653, 23246971]; Ube2l3 [HINT, HPRD, Lit-BM-17, SPIKE; PMID 12732733, 19712108, 16713569]; Ube2n [HINT, Lit-BM-17; PMID 17873885, 19712108, 21965653]; Ube2w [HINT, Lit-BM-17; PMID 17873885, 19712108, 21965653, 25436519]; Usf2 [HPRD, SPIKE; PMID 14502648, 16713569]; Vcp [HINT, HPRD, SPIKE; PMID 10855792, 35271311, 16713569]; Xrcc1 [HPRD, SPIKE; PMID 11352725, 16713569]